A KEGG organism pathway
Organism: Streptomonospora litoralis (Prokaryotes > Bacteria > Actinomycetota > Streptomonospora)
The steps and any description are KEGG's general ones. This genome's genes are matched to them by orthology.

[Reactions]
- Acetyl phosphate <=> Acetate. ATP + Acetate <=> ADP + Acetyl phosphate (R00315, EC 2.7.2.1). Catalysed by acetate kinase: ackA (EKD16_19300).
- L-Glutamate => 2-Oxoglutarate. L-Glutamate + NAD+ + H2O <=> 2-Oxoglutarate + Ammonia + NADH + H+ (R00243, EC 1.4.1.2). Catalysed by glutamate dehydrogenase: gdhB1 (EKD16_04815).
- L-Alanine <=> Pyruvate. L-Alanine + NAD+ + H2O <=> Pyruvate + Ammonia + NADH + H+ (R00396, EC 1.4.1.1). Catalysed by alanine dehydrogenase: ald1 (EKD16_09635).

The pathway described above: Taurine and hypotaurine metabolism - Streptomonospora litoralis
KEGG pathway strr00430
Class: Metabolism > Metabolism of other amino acids
